# Terpenoid backbone biosynthesis - Burkholderia glumae BGR1
KEGG pathway bgl00900
Organism: Burkholderia glumae BGR1 (Prokaryotes > Bacteria > Betaproteobacteria > Burkholderia)
Genes are placed on KEGG's reference pathway by orthology. The organism may not use every step.
Class: Metabolism > Metabolism of terpenoids and polyketides

[C5 isoprenoid biosynthesis, non-mevalonate pathway (module M00096, partly present)]
(1) D-Glyceraldehyde 3-phosphate + Pyruvate <=> 1-Deoxy-D-xylulose 5-phosphate. Pyruvate + D-Glyceraldehyde 3-phosphate <=> 1-Deoxy-D-xylulose 5-phosphate + CO2 (R05636, EC 2.2.1.7). Catalysed by 1-deoxy-D-xylulose-5-phosphate synthase: bglu_1g10570, bglu_2g15940.
(2) 1-Deoxy-D-xylulose 5-phosphate => 2-C-Methyl-D-erythritol 4-phosphate. 2-C-Methyl-D-erythritol 4-phosphate + NADP+ <=> 1-Deoxy-D-xylulose 5-phosphate + NADPH + H+ (R05688, EC 1.1.1.267). Catalysed by 1-deoxy-D-xylulose-5-phosphate reductoisomerase: bglu_1g12780.
(3) 2-C-Methyl-D-erythritol 4-phosphate => 4-(Cytidine 5'-diphospho)-2-C-methyl-D-erythritol. 2-C-Methyl-D-erythritol 4-phosphate + CTP <=> 4-(Cytidine 5'-diphospho)-2-C-methyl-D-erythritol + Diphosphate (R05633, EC 2.7.7.60). Catalysed by 2-C-methyl-D-erythritol 4-phosphate cytidylyltransferase: bglu_1g13330.
(4) 4-(Cytidine 5'-diphospho)-2-C-methyl-D-erythritol => 2-Phospho-4-(cytidine 5'-diphospho)-2-C-methyl-D-erythritol. 4-(Cytidine 5'-diphospho)-2-C-methyl-D-erythritol + ATP <=> 2-Phospho-4-(cytidine 5'-diphospho)-2-C-methyl-D-erythritol + ADP (R05634, EC 2.7.1.148). Catalysed by 4-diphosphocytidyl-2-C-methyl-D-erythritol kinase: bglu_1g31310.
(5) 2-Phospho-4-(cytidine 5'-diphospho)-2-C-methyl-D-erythritol => 2-C-Methyl-D-erythritol 2,4-cyclodiphosphate. 2-Phospho-4-(cytidine 5'-diphospho)-2-C-methyl-D-erythritol <=> 2-C-Methyl-D-erythritol 2,4-cyclodiphosphate + CMP (R05637, EC 4.6.1.12). Catalysed by 2-C-methyl-D-erythritol 2,4-cyclodiphosphate synthase: bglu_1g13340.
(6) 2-C-Methyl-D-erythritol 2,4-cyclodiphosphate => 1-Hydroxy-2-methyl-2-butenyl 4-diphosphate. 2-C-Methyl-D-erythritol 2,4-cyclodiphosphate + 2 Reduced ferredoxin <=> 1-Hydroxy-2-methyl-2-butenyl 4-diphosphate + H2O + 2 Oxidized ferredoxin (R08689, EC 1.17.7.1). Catalysed by (E)-4-hydroxy-3-methylbut-2-enyl-diphosphate synthase: bglu_1g14500. Alternatively: 1-Hydroxy-2-methyl-2-butenyl 4-diphosphate + H2O + Oxidized flavodoxin <=> 2-C-Methyl-D-erythritol 2,4-cyclodiphosphate + Reduced flavodoxin (R10859, EC 1.17.7.3). Catalysed by (E)-4-hydroxy-3-methylbut-2-enyl-diphosphate synthase: bglu_1g14500.
(7) 1-Hydroxy-2-methyl-2-butenyl 4-diphosphate => Isopentenyl diphosphate. 1-Hydroxy-2-methyl-2-butenyl 4-diphosphate + 2 Reduced ferredoxin + 2 H+ <=> Isopentenyl diphosphate + 2 Oxidized ferredoxin + H2O (R05884, EC 1.17.7.4). Catalysed by 4-hydroxy-3-methylbut-2-en-1-yl diphosphate reductase: bglu_1g28650, bglu_2g22170.
(8) Isopentenyl diphosphate <=> Dimethylallyl diphosphate. Reaction R01123. No gene is listed for this step.

[C10-C20 isoprenoid biosynthesis, bacteria (module M00364, partly present)]
(1) Dimethylallyl diphosphate + Isopentenyl diphosphate => Geranyl diphosphate. Dimethylallyl diphosphate + Isopentenyl diphosphate <=> Diphosphate + Geranyl diphosphate (R01658, EC 2.5.1.1). Catalysed by farnesyl diphosphate synthase: bglu_2g15950.
(2) Geranyl diphosphate + Isopentenyl diphosphate => trans,trans-Farnesyl diphosphate. Geranyl diphosphate + Isopentenyl diphosphate <=> Diphosphate + trans,trans-Farnesyl diphosphate (R02003, EC 2.5.1.10). Catalysed by farnesyl diphosphate synthase: bglu_2g15950.
(3) trans,trans-Farnesyl diphosphate + Isopentenyl diphosphate => Geranylgeranyl diphosphate. Reaction R02061. No gene is listed for this step.

[Further reactions]
- Acetyl-CoA <=> Acetoacetyl-CoA. 2 Acetyl-CoA <=> CoA + Acetoacetyl-CoA (R00238, EC 2.3.1.16, 2.3.1.9). Catalysed by acetyl-CoA C-acetyltransferase: bglu_1g14720, bglu_1g15930, bglu_1g32390, bglu_1g13730.
- trans-Anhydromevalonate 5-phosphate => Isopentenyl phosphate. trans-Anhydromevalonate 5-phosphate <=> Isopentenyl phosphate + CO2 (R12895, EC 4.1.1.126). Catalysed by flavin prenyltransferase: bglu_1g04170.
- 1-Hydroxy-2-methyl-2-butenyl 4-diphosphate => Dimethylallyl diphosphate. Dimethylallyl diphosphate + 2 Oxidized ferredoxin + H2O <=> 1-Hydroxy-2-methyl-2-butenyl 4-diphosphate + 2 Reduced ferredoxin + 2 H+ (R08210, EC 1.17.7.4). Catalysed by 4-hydroxy-3-methylbut-2-en-1-yl diphosphate reductase: bglu_1g28650, bglu_2g22170.
- trans,trans-Farnesyl diphosphate => di-trans,poly-cis-Undecaprenyl diphosphate. trans,trans-Farnesyl diphosphate + 8 Isopentenyl diphosphate <=> di-trans,poly-cis-Undecaprenyl diphosphate + 8 Diphosphate (R06447, EC 2.5.1.31). Catalysed by undecaprenyl diphosphate synthase: bglu_1g12760.
- trans,trans-Farnesyl diphosphate => all-trans-Octaprenyl diphosphate. trans,trans-Farnesyl diphosphate + 5 Isopentenyl diphosphate <=> all-trans-Octaprenyl diphosphate + 5 Diphosphate (R09248, EC 2.5.1.90). Catalysed by octaprenyl-diphosphate synthase: bglu_1g04820.
- S-Farnesyl protein => Protein C-terminal S-farnesyl-L-cysteine. S-Farnesyl protein + H2O <=> Protein C-terminal S-farnesyl-L-cysteine + Peptide (R09845, EC 3.4.24.84). Catalysed by STE24 endopeptidase: bglu_1g09110.
